# Selenocompound metabolism - Bartonella grahamii
KEGG pathway bgr00450
Organism: Bartonella grahamii (Prokaryotes > Bacteria > Alphaproteobacteria > Bartonella)
Projected from a reference pathway through KEGG orthologs, so not all of it need apply to this organism.
Class: Metabolism > Metabolism of other amino acids

Reactions:
- L-Selenocysteine => L-Alanine + Hydrogen selenide. L-Selenocysteine + Reduced acceptor <=> Hydrogen selenide + L-Alanine + Acceptor (R03599, EC 4.4.1.16). Catalysed by cysteine desulfurase / selenocysteine lyase: nifS2 (Bgr_10660).
- L-Selenomethionine => Selenomethionyl-tRNA(Met). ATP + L-Selenomethionine + tRNA(Met) <=> AMP + Diphosphate + Selenomethionyl-tRNA(Met) (R04773, EC 6.1.1.10). Catalysed by methionyl-tRNA synthetase: metS (Bgr_10810).
- Selenite => Hydrogen selenide. Hydrogen selenide + 3 NADP+ + 3 H2O <=> Selenite + 3 NADPH + 5 H+ (R03596, EC 1.8.1.9). Catalysed by thioredoxin reductase (NADPH): trxB (Bgr_05570).
- Methylselenic acid => Methaneselenol. 2 NADPH + 2 H+ + Methylselenic acid <=> 2 NADP+ + 2 H2O + Methaneselenol (R09372, EC 1.8.1.9). Catalysed by thioredoxin reductase (NADPH): trxB.
